Molybdopterin biosynthesis in Geodermatophilus obscurus DSM 43160

Genome GCF_000025345.1 (Actinomycetota); 10 of 12 orthologous groups present.

- ModA, ABC-type molybdate transport system, periplasmic component (COG0725): GOBS_RS24360 (WP_012950923.1, 265 aa)
- ModB, ABC-type molybdate transport system, permease component (COG4149): GOBS_RS24355 (WP_208104354.1, 268 aa)
- MoaA, GTP 3',8-cyclase MoaA (COG2896; EC 4.1.99.22): GOBS_RS24315 (WP_208104353.1, 350 aa)
  GTP + AH2 + S-adenosyl-L-methionine = (8S)-3',8-cyclo-7,8-dihydroguanosine 5'-triphosphate + 5'-deoxyadenosine + L-methionine + A + H(+)
- MoaC, Molybdenum cofactor biosynthesis enzyme MoaC (COG0315; EC 4.6.1.17): GOBS_RS21880 (WP_012950446.1, 155 aa)
  (8S)-3',8-cyclo-7,8-dihydroguanosine 5'-triphosphate = cyclic pyranopterin phosphate + diphosphate
- MoaE, Molybdopterin synthase catalytic subunit MoaE (COG0314; EC 2.8.1.12): GOBS_RS24340 (WP_012950919.1, 136 aa)
  2 [molybdopterin-synthase sulfur-carrier protein]-C-terminal-Gly-aminoethanethioate + cyclic pyranopterin phosphate + H2O = molybdopterin + 2 [molybdopterin-synthase sulfur-carrier protein]-C-terminal Gly-Gly + 2 H(+)
- MoaD, Molybdopterin synthase sulfur carrier subunit MoaD (COG1977; EC 2.8.1.12): GOBS_RS06675 (WP_012947533.1, 92 aa), GOBS_RS07195 (WP_012947631.1, 93 aa), GOBS_RS24320 (WP_012950915.1, 82 aa)
  2 [molybdopterin-synthase sulfur-carrier protein]-C-terminal-Gly-aminoethanethioate + cyclic pyranopterin phosphate + H2O = molybdopterin + 2 [molybdopterin-synthase sulfur-carrier protein]-C-terminal Gly-Gly + 2 H(+)
- MobA, Molybdopterin-guanine dinucleotide biosynthesis protein A (COG0746; EC 2.7.7.77): GOBS_RS21895 (WP_012950449.1, 205 aa)
  Mo-molybdopterin + GTP + H(+) = Mo-molybdopterin guanine dinucleotide + diphosphate
- ThiF, Molybdopterin biosynthesis adenylyltransferase (COG0476; EC 2.7.7.80): GOBS_RS20665 (WP_012950214.1, 390 aa), GOBS_RS20760 (WP_012950234.1, 386 aa)
  [molybdopterin-synthase sulfur-carrier protein]-C-terminal Gly-Gly + ATP + H(+) = [molybdopterin-synthase sulfur-carrier protein]-C-terminal Gly-Gly-AMP + diphosphate
- MoeA, Molybdopterin Mo-transferase (COG0303; EC 2.10.1.1): GOBS_RS04385 (WP_243697642.1, 477 aa), GOBS_RS21875 (WP_049788454.1, 400 aa)
  adenylyl-molybdopterin + molybdate = Mo-molybdopterin + AMP + H(+)
- MoaB, Molybdopterin adenylyltransferase MoaB/MogA (COG0521; EC 2.7.7.75): GOBS_RS21885 (WP_012950447.1, 165 aa)
  molybdopterin + ATP + H(+) = adenylyl-molybdopterin + diphosphate
Not found in this genome: ModC (COG4148), MobB (COG1763)
